Iron-sulfur cluster biosynthesis in Colletotrichum gloeosporioides

Class: Cofactor biosynthesis. Proteins placed by automatic annotation (unreviewed entries).

Other members. Genes: GCG54_00011883 (A0A8H4FCR5)
